7-cyano-7-deazaguanine biosynthesis in Sphingomonas horti

Class: Purine metabolism. Proteins placed by automatic annotation (unreviewed entries).

Member: 7-carboxy-7-deazaguanine synthase (EC 4.3.99.3). Genes: queE (GON01_15590, A0A6I4J4T5)
  6-carboxy-5,6,7,8-tetrahydropterin + H(+) = 7-carboxy-7-carbaguanine + NH4(+) [RHEA:27974]
Member: 7-cyano-7-deazaguanine synthase (EC 6.3.4.20). Genes: queC (GON01_01770, A0A6I4IX26)
  7-carboxy-7-carbaguanine + NH4(+) + 2 ATP = 7-cyano-7-carbaguanine + 2 AMP + 2 diphosphate + 2 H(+) [RHEA:27982]
